Organism: Alternaria alternata. Proteins placed by automatic annotation (unreviewed entries).

Sub-pathway: (S)-dihydroorotate from bicarbonate
Step 2 of 3: aspartate carbamoyltransferase (EC 2.1.3.2); carbamoyl-phosphate synthase (glutamine-hydrolyzing) (EC 6.3.5.5); carbamoyl-phosphate synthase (ammonia) (EC 6.3.4.16); glutaminase (EC 3.5.1.2). Genes: CC77DRAFT_989762 (A0A177DLE8)
  carbamoyl phosphate + L-aspartate = N-carbamoyl-L-aspartate + phosphate + H(+) [RHEA:20013]
  hydrogencarbonate + L-glutamine + 2 ATP + H2O = carbamoyl phosphate + L-glutamate + 2 ADP + phosphate + 2 H(+) [RHEA:18633]
  hydrogencarbonate + NH4(+) + 2 ATP = carbamoyl phosphate + 2 ADP + phosphate + 2 H(+) [RHEA:18029]
  L-glutamine + H2O = L-glutamate + NH4(+) [RHEA:15889]

Sub-pathway: orotate from (S)-dihydroorotate (quinone route)
Step 1 of 1: dihydroorotate dehydrogenase (quinone) (EC 1.3.5.2). Genes: CC77DRAFT_982905 (A0A177DXL3)
  (S)-dihydroorotate + a quinone = orotate + a quinol [RHEA:30187]

Sub-pathway: UMP from orotate
Step 1 of 2: orotate phosphoribosyltransferase (EC 2.4.2.10). Genes: CC77DRAFT_1017700 (A0A177DWM1)
  orotidine 5'-phosphate + diphosphate = orotate + 5-phospho-alpha-D-ribose 1-diphosphate [RHEA:10380]
Step 2 of 2: orotidine-5'-phosphate decarboxylase (EC 4.1.1.23). Genes: CC77DRAFT_1096427 (A0A177DF63)
  orotidine 5'-phosphate + H(+) = UMP + CO2 [RHEA:11596]

Not placed at a step:
Member: dihydroorotate oxidase (fumarate) (EC 1.3.98.1). Genes: CC77DRAFT_1019245 (A0A177DSV5)
  (S)-dihydroorotate + fumarate = orotate + succinate [RHEA:30059]
Other members. Genes: CC77DRAFT_977466 (A0A177D0U2)

Pathway: UMP biosynthesis via de novo pathway (pyrimidine metabolism) in Alternaria alternata.
